Protein homeostasis > autophagy > phagophore expansion > ATG8-phosphatidylethanolamine conjugation system > ATG8-conjugation E2 protein (ATG3)
Trochodendron aralioides, MapMan bin assignment (PLAZA 5.0)

Identifier: 19.3.3.4.3
Parent bin: Protein homeostasis > autophagy > phagophore expansion > ATG8-phosphatidylethanolamine conjugation system

Genes assigned to this bin (1):
- TAR374G1483
